# Multi-process regulation > phosphatidylinositol and inositol phosphate system > biosynthesis > phosphatidylinositol kinase activities > phosphatidylinositol 4-kinase activities > phosphatidylinositol 4-kinase (PI4K-beta)

Organism: Olea europaea
Source: MapMan bin assignment (PLAZA 5.0)

Genes assigned to this bin (1):
- Oeu047692.2

Identifier: 27.5.1.4.2.2
Parent bin: Multi-process regulation > phosphatidylinositol and inositol phosphate system > biosynthesis > phosphatidylinositol kinase activities > phosphatidylinositol 4-kinase activities
